Malonyl-CoA biosynthesis in Mycobacterium marinum M

Class: Lipid metabolism. Proteins placed by automatic annotation (unreviewed entries).

Sub-pathway: malonyl-CoA from acetyl-CoA
Step 1 of 1: biotin carboxylase (EC 6.3.4.14). Genes: accA3_1 (MMAR_1951, B2HKX9)
  N(6)-biotinyl-L-lysyl-[protein] + hydrogencarbonate + ATP = N(6)-carboxybiotinyl-L-lysyl-[protein] + ADP + phosphate + H(+) [RHEA:13501]
